Pathway: Pyruvate metabolism - Sphingorhabdus sp. YGSMI21
KEGG pathway sphy00620
Organism: Sphingorhabdus sp. YGSMI21 (Prokaryotes > Bacteria > Alphaproteobacteria > Sphingorhabdus)
Genes are placed on KEGG's reference pathway by orthology. The organism may not use every step.
Class: Metabolism > Carbohydrate metabolism

Pyruvate oxidation, pyruvate => acetyl-CoA (module M00307, complete in this genome):
1) Pyruvate + Thiamin diphosphate => 2-(alpha-Hydroxyethyl)thiamine diphosphate. Pyruvate + Thiamin diphosphate <=> 2-(alpha-Hydroxyethyl)thiamine diphosphate + CO2 (R00014, EC 1.2.4.1). Catalysed by pyruvate dehydrogenase E1 component subunit alpha: pdhA (CHN51_16400); pyruvate dehydrogenase E1 component subunit beta: CHN51_16395.
2) 2-(alpha-Hydroxyethyl)thiamine diphosphate + Enzyme N6-(lipoyl)lysine <=> [Dihydrolipoyllysine-residue acetyltransferase] S-acetyldihydrolipoyllysine + Thiamin diphosphate (R03270, EC 1.2.4.1). Catalysed by pyruvate dehydrogenase E1 component subunit alpha: pdhA; pyruvate dehydrogenase E1 component subunit beta: CHN51_16395.
3) [Dihydrolipoyllysine-residue acetyltransferase] S-acetyldihydrolipoyllysine <=> Acetyl-CoA + Enzyme N6-(dihydrolipoyl)lysine. Acetyl-CoA + Enzyme N6-(dihydrolipoyl)lysine <=> CoA + [Dihydrolipoyllysine-residue acetyltransferase] S-acetyldihydrolipoyllysine (R02569, EC 2.3.1.12). Catalysed by pyruvate dehydrogenase E2 component (dihydrolipoyllysine-residue acetyltransferase): CHN51_15230.
- Alternative to steps 1-3: Pyruvate => Acetyl-CoA. Pyruvate + CoA + NAD+ <=> Acetyl-CoA + CO2 + NADH + H+ (R00209, EC 1.2.1.104). Catalysed by pyruvate dehydrogenase E1 component subunit alpha: pdhA; pyruvate dehydrogenase E1 component subunit beta: CHN51_16395; dihydrolipoyl dehydrogenase: lpdA (CHN51_04620), lpdA (CHN51_15220), CHN51_15975; pyruvate dehydrogenase E2 component (dihydrolipoyllysine-residue acetyltransferase): CHN51_15230. Alternatively: 2 Reduced ferredoxin + Acetyl-CoA + CO2 + 2 H+ <=> 2 Oxidized ferredoxin + Pyruvate + CoA (R01196, EC 1.2.7.11). Catalysed by 2-oxoglutarate/2-oxoacid ferredoxin oxidoreductase subunit alpha: CHN51_17585; 2-oxoglutarate/2-oxoacid ferredoxin oxidoreductase subunit beta: CHN51_17580.
4) Enzyme N6-(dihydrolipoyl)lysine <=> Enzyme N6-(lipoyl)lysine. Enzyme N6-(dihydrolipoyl)lysine + NAD+ <=> Enzyme N6-(lipoyl)lysine + NADH + H+ (R07618, EC 1.8.1.4). Catalysed by dihydrolipoyl dehydrogenase: lpdA, CHN51_15975.

CAM (Crassulacean acid metabolism), dark (module M00168, complete in this genome):
1) Phosphoenolpyruvate + CO2 => Oxaloacetate. Orthophosphate + Oxaloacetate <=> H2O + Phosphoenolpyruvate + CO2 (R00345, EC 4.1.1.31). Catalysed by phosphoenolpyruvate carboxylase: CHN51_02975.
2) Oxaloacetate <=> (S)-Malate. (S)-Malate + NAD+ <=> Oxaloacetate + NADH + H+ (R00342, EC 1.1.1.37). Catalysed by malate dehydrogenase: mdh (CHN51_04650).

CAM (Crassulacean acid metabolism), light (module M00169, complete in this genome):
1) (S)-Malate <=> Pyruvate + CO2. (S)-Malate + NADP+ <=> Pyruvate + CO2 + NADPH + H+ (R00216, EC 1.1.1.40). Catalysed by malate dehydrogenase (oxaloacetate-decarboxylating)(NADP+): CHN51_01975.
2) Pyruvate <=> Phosphoenolpyruvate. ATP + Pyruvate + Orthophosphate <=> AMP + Phosphoenolpyruvate + Diphosphate (R00206, EC 2.7.9.1). Catalysed by pyruvate, orthophosphate dikinase: CHN51_15880.

Further reactions:
- Phosphoenolpyruvate => Pyruvate. ATP + Pyruvate <=> ADP + Phosphoenolpyruvate (R00200, EC 2.7.1.40). Catalysed by pyruvate kinase: pyk (CHN51_04790).
- Acetate <=> Acetyl adenylate. ATP + Acetate <=> Diphosphate + Acetyl adenylate (R00316, EC 6.2.1.1). Catalysed by acetyl-CoA synthetase: acs (CHN51_08900).
- Acetyl adenylate <=> Acetyl-CoA. Acetyl adenylate + CoA <=> AMP + Acetyl-CoA (R00236, EC 6.2.1.1). Catalysed by acetyl-CoA synthetase: acs.
- Acetyl-CoA => Acetoacetyl-CoA. 2 Acetyl-CoA <=> CoA + Acetoacetyl-CoA (R00238, EC 2.3.1.9). Catalysed by acetyl-CoA C-acetyltransferase: CHN51_05375, CHN51_07940, CHN51_14395.
- Acetyl-CoA => (S)-Malate. (S)-Malate + CoA <=> Acetyl-CoA + H2O + Glyoxylate (R00472, EC 2.3.3.9). Catalysed by malate synthase: CHN51_18130.
- Acetyl-CoA => Malonyl-CoA. ATP + Acetyl-CoA + HCO3- <=> ADP + Orthophosphate + Malonyl-CoA (R00742, EC 6.4.1.2). Catalysed by acetyl-CoA carboxylase, biotin carboxylase subunit: accC (CHN51_07730); acetyl-CoA carboxylase carboxyl transferase subunit alpha: CHN51_12540; acetyl-CoA carboxylase carboxyl transferase subunit beta: CHN51_17420; acetyl-CoA carboxylase biotin carboxyl carrier protein: accB (CHN51_07735).
- Acetyl-CoA => alpha-Isopropylmalate. alpha-Isopropylmalate + CoA <=> Acetyl-CoA + 3-Methyl-2-oxobutanoic acid + H2O (R01213, EC 2.3.3.13). Catalysed by 2-isopropylmalate synthase: leuA (CHN51_15795).
- (R)-Lactate => Pyruvate. (R)-Lactate + 2 Ferricytochrome c <=> Pyruvate + 2 Ferrocytochrome c + 2 H+ (R00197, EC 1.1.2.4). Catalysed by D-lactate dehydrogenase (cytochrome): CHN51_04295.
- Oxaloacetate <=> Phosphoenolpyruvate. ATP + Oxaloacetate <=> ADP + Phosphoenolpyruvate + CO2 (R00341, EC 4.1.1.49). Catalysed by phosphoenolpyruvate carboxykinase (ATP): CHN51_16050.
- Phosphoenolpyruvate => Pyruvate. Nucleoside triphosphate + Pyruvate <=> NDP + Phosphoenolpyruvate (R02320, EC 2.7.1.40). Catalysed by pyruvate kinase: pyk.
- (S)-Malate <=> Fumarate. (S)-Malate <=> Fumarate + H2O (R01082, EC 4.2.1.2). Catalysed by fumarate hydratase, class I: CHN51_11465; fumarate hydratase, class II: fumC (CHN51_09980).
- Ethanol <=> Acetaldehyde. Ethanol + NADP+ <=> Acetaldehyde + NADPH + H+ (R00746, EC 1.1.1.2). Catalysed by alcohol/geraniol dehydrogenase (NADP+): CHN51_11350.
- Acetaldehyde <=> Acetyl-CoA. Acetaldehyde + CoA + NAD+ <=> Acetyl-CoA + NADH + H+ (R00228, EC 1.2.1.10). Catalysed by acetaldehyde dehydrogenase: CHN51_06970, CHN51_18320.
- Acetaldehyde <=> Acetate. Acetaldehyde + NAD+ + H2O <=> Acetate + NADH + H+ (R00710, EC 1.2.1.3). Catalysed by aldehyde dehydrogenase (NAD+): CHN51_00380, CHN51_03110.
- Acetaldehyde <=> Acetate. Acetaldehyde + NADP+ + H2O <=> Acetate + NADPH + H+ (R00711, EC 1.2.1.-). Catalysed by aldehyde dehydrogenase: CHN51_06995.
- Ethanol <=> Acetaldehyde. Ethanol + NAD+ <=> Acetaldehyde + NADH + H+ (R00754, EC 1.1.1.1). Catalysed by S-(hydroxymethyl)glutathione dehydrogenase / alcohol dehydrogenase: CHN51_00855, CHN51_01005.
- (R)-S-Lactoylglutathione => (R)-Lactate. (R)-S-Lactoylglutathione + H2O <=> Glutathione + (R)-Lactate (R01736, EC 3.1.2.6). Catalysed by hydroxyacylglutathione hydrolase: CHN51_08545, gloB (CHN51_10465).
- (R)-S-Lactoylglutathione <=> Methylglyoxal. (R)-S-Lactoylglutathione <=> Glutathione + Methylglyoxal (R02530, EC 4.4.1.5). Catalysed by lactoylglutathione lyase: CHN51_10455.

Other genes on the map:
- CHN51_14105: alpha-hydroxy-acid oxidizing enzyme [K29125; EC 1.1.5.15]

Modules complete in this genome:
- CAM (Crassulacean acid metabolism), dark (M00168)
- Pyruvate oxidation, pyruvate => acetyl-CoA (M00307)
- CAM (Crassulacean acid metabolism), light (M00169)
